Adenylate cyclase activating pathway

Organism: Gallus gallus
Source: Reactome R-GGA-170660; GO: adenylate cyclase-activating G protein-coupled receptor signaling pathway (GO:0007189)

Inferred computationally, by protein orthology, from the curated human pathway; names of forms and residue numbers follow that pathway's proteins.

Parent pathway: G-protein mediated events

Evidence (PubMed): 14993377

Steps in order:

(1) Galpha-olf:GTP binds to adenylate cyclase and activates it
Equation: Adenylate cyclase (Mg2+ cofactor) + G alpha-olf:GTP → G alpha-olf:GTP:Adenylate cyclase (active) complex
Location: plasma membrane
Catalyst: Adenylate cyclase (Mg2+ cofactor), adenylate cyclase binding
Where:
  Adenylate cyclase (Mg2+ cofactor) = complex of Adenylate cyclase, 2 Mg2+
  Adenylate cyclase = any of ADCY2, ADCY3, ADCY6, ADCY7, ADCY9, ADCY1, ADCY5, ADCY8
  G alpha-olf:GTP = complex of GTP, GNAL
  G alpha-olf:GTP:Adenylate cyclase (active) complex = complex of Adenylate cyclase (Mg2+ cofactor), G alpha-olf:GTP
Evidence (PubMed): 8243272, 11832410
Followed by: step 2

(2) Adenylate cyclase converts ATP into cyclic AMP
Equation: ATP → cAMP + PPi
Location: cytosol
Catalyst: G alpha-olf:GTP:Adenylate cyclase (active) complex [plasma membrane], adenylate cyclase activity (active unit: Adenylate cyclase (Mg2+ cofactor)) (EC 4.6.1.1)
Where:
  cAMP = 3',5'-cyclic AMP(1-)
Evidence (PubMed): 8663304
Followed by: step 3
Leads on, in another pathway, to: cAMP hydrolysis by PDE4B (in DARPP-32 events); PDE4A,C,D hydrolyse cAMP (in DARPP-32 events)

(3) Adenylaye cyclase increases the GTPase activity of G alpha-olf
Equation: G alpha-olf:GTP:Adenylate cyclase (active) complex [plasma membrane] → G alpha-olf:GDP:Adenylate cyclase (active) complex [plasma membrane] + Pi [cytosol]
Catalyst: G alpha-olf:GTP:Adenylate cyclase (active) complex [plasma membrane], GTPase activity (active unit: G alpha-olf:GTP) (EC 3.6.5.-)
Where:
  G alpha-olf:GDP:Adenylate cyclase (active) complex = complex of Adenylate cyclase (Mg2+ cofactor), G alpha-olf:GDP complex
  G alpha-olf:GDP complex = complex of GDP, GNAL
Evidence (PubMed): 7937899
Followed by: step 4

(4) The G alpha-olf:GDP:Adenylate cyclase complex dissociates
Equation: G alpha-olf:GDP:Adenylate cyclase (active) complex → Adenylate cyclase (Mg2+ cofactor) + G alpha-olf:GDP complex
Location: plasma membrane
Evidence (PubMed): 7937899

Genes (9): ADCY1, ADCY2, ADCY3, ADCY5, ADCY6, ADCY7, ADCY8, ADCY9, GNAL